Pathway: Monobactam biosynthesis - Methanocaldococcus infernus
KEGG pathway mif00261
Organism: Methanocaldococcus infernus (Prokaryotes > Archaea > Methanobacteriota > Methanocaldococcus)
The steps and any description are KEGG's general ones. This genome's genes are matched to them by orthology.
Class: Metabolism > Biosynthesis of other secondary metabolites

Reactions:
  L-Aspartate => 4-Phospho-L-aspartate. ATP + L-Aspartate <=> ADP + 4-Phospho-L-aspartate (R00480, EC 2.7.2.4). Catalysed by aspartate kinase: Metin_0677.
  Sulfate => Adenylyl sulfate. ATP + Sulfate <=> Diphosphate + Adenylyl sulfate (R00529, EC 2.7.7.4). Catalysed by sulfate adenylyltransferase: Metin_0002.
  Pyruvate + L-Aspartate 4-semialdehyde => (2S,4S)-4-Hydroxy-2,3,4,5-tetrahydrodipicolinate. L-Aspartate 4-semialdehyde + Pyruvate <=> (2S,4S)-4-Hydroxy-2,3,4,5-tetrahydrodipicolinate + H2O (R10147, EC 4.3.3.7). Catalysed by 4-hydroxy-tetrahydrodipicolinate synthase: Metin_0895.
  (2S,4S)-4-Hydroxy-2,3,4,5-tetrahydrodipicolinate => 2,3,4,5-Tetrahydrodipicolinate. 2,3,4,5-Tetrahydrodipicolinate + NAD+ + H2O <=> (2S,4S)-4-Hydroxy-2,3,4,5-tetrahydrodipicolinate + NADH + H+ (R04198, EC 1.17.1.8). Catalysed by 4-hydroxy-tetrahydrodipicolinate reductase: Metin_0713.
  (2S,4S)-4-Hydroxy-2,3,4,5-tetrahydrodipicolinate => 2,3,4,5-Tetrahydrodipicolinate. 2,3,4,5-Tetrahydrodipicolinate + NADP+ + H2O <=> (2S,4S)-4-Hydroxy-2,3,4,5-tetrahydrodipicolinate + NADPH + H+ (R04199, EC 1.17.1.8). Catalysed by 4-hydroxy-tetrahydrodipicolinate reductase: Metin_0713.

Other genes on the map:
  Metin_0105: aspartate-semialdehyde dehydrogenase [K00133; EC 1.2.1.11]
